DNA replication in Phytophthora megakarya

Class: Genetic information processing. Proteins placed by automatic annotation (unreviewed entries).

Member: ribonucleoside-diphosphate reductase (EC 1.17.4.1). Genes: PHMEG_00017478 (A0A225VYB6)
  a 2'-deoxyribonucleoside 5'-diphosphate + [thioredoxin]-disulfide + H2O = a ribonucleoside 5'-diphosphate + [thioredoxin]-dithiol [RHEA:23252]
